DNA replication in Arthrobacter ulcerisalmonis

Class: Genetic information processing. Proteins placed by automatic annotation (unreviewed entries).

Member: ribonucleoside-diphosphate reductase (EC 1.17.4.1). Genes: nrdF2 (PSET11_03238, A0A3P5XRY9), nrdE2 (PSET11_03236, A0A3P5XYA5)
  a 2'-deoxyribonucleoside 5'-diphosphate + [thioredoxin]-disulfide + H2O = a ribonucleoside 5'-diphosphate + [thioredoxin]-dithiol [RHEA:23252]
